Organism: Erigeron canadensis
Source: MapMan bin assignment (PLAZA 5.0)

Genes assigned to this bin (1):
- ECA233G3136

MapMan bin: Coenzyme metabolism > prenylquinone biosynthesis > plastoquinone biosynthesis > homogentisate solanesyltransferase (HST)
Identifier: 7.8.4.1
Parent bin: Coenzyme metabolism > prenylquinone biosynthesis > plastoquinone biosynthesis
